One subsystem of Mycolicibacterium sp. 46.1-1 (Dengtongchu/Genome-metabolic-model), a genome-scale metabolic model of Mycolicibacterium sp.: 7 reactions and 1 gene.
The model file names no subsystems; reactions are grouped by the subsystem or pathway that their identifiers have in BiGG, VMH, KEGG or MetaCyc, so a group may be only a fragment of its pathway.

1. ABG4t2
   4-aminobenzoate-glutamate [extracellular space] + H+ [extracellular space] → 4-aminobenzoate-glutamate [cytosol] + H+ [cytosol]

2. CELBt2
   Cellobiose [extracellular space] + H+ [extracellular space] → Cellobiose [cytosol] + H+ [cytosol]
   Genes: NODE_4_length_441011_cov_45_197892_8

3. Chorismate transport inout via proton symport
   Chorismate [extracellular space] + H+ [extracellular space] → Chorismate [cytosol] + H+ [cytosol]

4. 2-dehydro-3-deoxy-D-gluconate transport via proton symport, reversible
   2-Dehydro-3-deoxy-D-gluconate [extracellular space] + H+ [extracellular space] → 2-Dehydro-3-deoxy-D-gluconate [cytosol] + H+ [cytosol]

5. GALt2_3
   Beta D-Galactose [extracellular space] + H+ [extracellular space] → Beta D-Galactose [cytosol] + H+ [cytosol]
   Genes: NODE_4_length_441011_cov_45_197892_8

6. GLCAt2
   Alpha D-glucose [extracellular space] + H+ [extracellular space] → Alpha D-glucose [cytosol] + H+ [cytosol]
   Genes: NODE_4_length_441011_cov_45_197892_8

7. D sorbitol transport in via proton symport
   H+ [extracellular space] + D-Sorbitol [extracellular space] → H+ [cytosol] + D-Sorbitol [cytosol]
   Genes: NODE_4_length_441011_cov_45_197892_8

Subsystem: Secondary transporters